Pyridoxine 5'-phosphate biosynthesis in Tatumella morbirosei

Class: Cofactor biosynthesis. Proteins placed by automatic annotation (unreviewed entries).

Sub-pathway: pyridoxine 5'-phosphate from D-erythrose 4-phosphate
Step 1 of 5: erythrose-4-phosphate dehydrogenase (EC 1.2.1.72). Genes: gapA (HA49_06515, A0A095TEG9)
  D-erythrose 4-phosphate + NAD(+) + H2O = 4-phospho-D-erythronate + NADH + 2 H(+) [RHEA:12056]
Step 2 of 5: 4-phosphoerythronate dehydrogenase (EC 1.1.1.290). Genes: pdxB (HA49_16440, A0A095T5X9)
  4-phospho-D-erythronate + NAD(+) = (R)-3-hydroxy-2-oxo-4-phosphooxybutanoate + NADH + H(+) [RHEA:18829]
Step 3 of 5: phosphoserine transaminase (EC 2.6.1.52). Genes: serC (HA49_09850, A0A095T9I8)
  4-(phosphooxy)-L-threonine + 2-oxoglutarate = (R)-3-hydroxy-2-oxo-4-phosphooxybutanoate + L-glutamate [RHEA:16573]
  O-phospho-L-serine + 2-oxoglutarate = 3-phosphooxypyruvate + L-glutamate [RHEA:14329]
Step 4 of 5: 4-hydroxythreonine-4-phosphate dehydrogenase (EC 1.1.1.262). Genes: pdxA (HA49_19265, A0A095U7T8)
  4-(phosphooxy)-L-threonine + NAD(+) = 3-amino-2-oxopropyl phosphate + CO2 + NADH [RHEA:32275]
Step 5 of 5: pyridoxine 5'-phosphate synthase (EC 2.6.99.2). Genes: pdxJ (HA49_17705, A0A095T794)
  3-amino-2-oxopropyl phosphate + 1-deoxy-D-xylulose 5-phosphate = pyridoxine 5'-phosphate + phosphate + 2 H2O + H(+) [RHEA:15265]
